Organism: Strongylus vulgaris. Proteins placed by automatic annotation (unreviewed entries).

Other members. Genes: SVUK_LOCUS6278 (A0A3P7IEB3)

Pathway: protein sumoylation (protein modification) in Strongylus vulgaris.
